Organism: Actinokineospora bangkokensis. Proteins placed by automatic annotation (unreviewed entries).

Other members. Genes: lspA (BJP25_10485, A0A1Q9LQA9)

Pathway: lipoprotein biosynthesis (signal peptide cleavage) (protein modification) in Actinokineospora bangkokensis.
